Organism: Oryza brachyantha
Source: MapMan bin assignment (PLAZA 5.0)

Genes assigned to this bin (3):
- LOC102704469 (probable chalcone--flavonone isomerase 3)
- LOC102709632 (chalcone--flavonone isomerase)
- LOC102722986 (probable chalcone--flavonone isomerase 3)

MapMan bin: Secondary metabolism > phenolics > flavonoid biosynthesis > flavanones > chalcone isomerase
Identifier: 9.2.2.3.1
Parent bin: Secondary metabolism > phenolics > flavonoid biosynthesis > flavanones
